Organism: Antarcticimicrobium luteum. Proteins placed by automatic annotation (unreviewed entries).

Sub-pathway: glycine from L-serine
Step 1 of 1: glycine hydroxymethyltransferase (EC 2.1.2.1). Genes: glyA (E1832_01370, A0A4R5VGN8)
  (6R)-5,10-methylene-5,6,7,8-tetrahydrofolate + glycine + H2O = (6S)-5,6,7,8-tetrahydrofolate + L-serine [RHEA:15481]

Pathway: glycine biosynthesis (amino-acid biosynthesis) in Antarcticimicrobium luteum.
